LPS core biosynthesis in Sphingobacterium allocomposti

Class: Bacterial outer membrane biogenesis. Proteins placed by automatic annotation (unreviewed entries).

Member: lipid IVA 3-deoxy-D-manno-octulosonic acid transferase (EC 2.4.99.12). Genes: BC792_10122 (A0A5S5DSL3)
  lipid IVA (E. coli) + CMP-3-deoxy-beta-D-manno-octulosonate = alpha-Kdo-(2->6)-lipid IVA (E. coli) + CMP + H(+) [RHEA:28066]
